A KEGG organism pathway
Organism: Lachnospiraceae bacterium KM106-2 (Prokaryotes > Bacteria > Clostridia > unclassified Lachnospiraceae)
Projected from a reference pathway through KEGG orthologs, so not all of it need apply to this organism.

## Reaction sequence 1 (genes listed for only part of it)
1. Luteolin => Eriodictyol. Reaction R13069. No gene is listed for this step.
2. Eriodictyol => 3-Hydroxyphloretin. Eriodictyol + NADH + H+ <=> 3-Hydroxyphloretin + NAD+ (R13072). Catalysed by flavanone/flavanol-cleaving reductase: lbkm_0041.
3. 3-Hydroxyphloretin => 3,4-Dihydroxyphenylpropanoate + Phloroglucinol. 3-Hydroxyphloretin + H2O <=> 3,4-Dihydroxyphenylpropanoate + Phloroglucinol (R13082, EC 3.7.1.4). Catalysed by phloretin hydrolase: lbkm_0103.
4. New starting compound: Apigenin => Naringenin. Reaction R13066. No gene is listed for this step.
5. Naringenin => Phloretin. Naringenin + NADH + H+ <=> Phloretin + NAD+ (R13073). Catalysed by flavanone/flavanol-cleaving reductase: lbkm_0041.
6. Phloretin => Phloretate + Phloroglucinol. Phloretin + H2O <=> Phloretate + Phloroglucinol (R02901, EC 3.7.1.4). Catalysed by phloretin hydrolase: lbkm_0103.

## Further reactions
- Daidzin => Daidzein. Daidzin + H2O <=> Daidzein + beta-D-Glucose (R13051, EC 3.2.1.21). Catalysed by beta-glucosidase: lbkm_1478, lbkm_3431, lbkm_4015, lbkm_4044; beta-glucosidase: lbkm_1538.
- Genistin => Genistein. Genistin + H2O <=> Genistein + beta-D-Glucose (R13052, EC 3.2.1.21). Catalysed by beta-glucosidase: lbkm_1478, lbkm_3431, lbkm_4015, lbkm_4044; beta-glucosidase: lbkm_1538.
- Rutin => Isoquercitrin. Rutin + H2O <=> Isoquercitrin + beta-L-Rhamnose (R13063, EC 3.2.1.40). Catalysed by alpha-L-rhamnosidase: lbkm_1462, lbkm_1467, lbkm_2537.
- Isoquercitrin => Quercetin. Isoquercitrin + H2O <=> Quercetin + beta-D-Glucose (R13065, EC 3.2.1.21). Catalysed by beta-glucosidase: lbkm_1478, lbkm_3431, lbkm_4015, lbkm_4044; beta-glucosidase: lbkm_1538.
- Naringin => Naringenin 7-O-beta-D-glucoside. Naringin + H2O <=> Naringenin 7-O-beta-D-glucoside + beta-L-Rhamnose (R13064, EC 3.2.1.40). Catalysed by alpha-L-rhamnosidase: lbkm_1462, lbkm_1467, lbkm_2537.
- Naringenin 7-O-beta-D-glucoside => Naringenin. Naringenin 7-O-beta-D-glucoside + H2O <=> Naringenin + beta-D-Glucose (R13081, EC 3.2.1.21). Catalysed by beta-glucosidase: lbkm_1478, lbkm_3431, lbkm_4015, lbkm_4044; beta-glucosidase: lbkm_1538.

Name of this pathway: Degradation of flavonoids - Lachnospiraceae bacterium KM106-2
KEGG pathway lbx00946
Class: Metabolism > Biosynthesis of other secondary metabolites
